UDP-N-acetyl-alpha-D-glucosamine biosynthesis in Labrys okinawensis

Class: Nucleotide-sugar biosynthesis. Proteins placed by automatic annotation (unreviewed entries).

Sub-pathway: UDP-N-acetyl-alpha-D-glucosamine from N-acetyl-alpha-D-glucosamine 1-phosphate
Step 1 of 1: UDP-N-acetylglucosamine diphosphorylase (EC 2.7.7.23); glucosamine-1-phosphate N-acetyltransferase (EC 2.3.1.157). Genes: glmU (C5L14_13560, A0A2S9QE46)
  N-acetyl-alpha-D-glucosamine 1-phosphate + UTP + H(+) = UDP-N-acetyl-alpha-D-glucosamine + diphosphate [RHEA:13509]
  alpha-D-glucosamine 1-phosphate + acetyl-CoA = N-acetyl-alpha-D-glucosamine 1-phosphate + CoA + H(+) [RHEA:13725]
